One subsystem of KBase model GCF_001597285.1, a genome-scale metabolic model of Aquipseudomonas alcaligenes: 3 reactions and 5 genes.
The model file names no subsystems; reactions are grouped by the subsystem or pathway that their identifiers have in BiGG, VMH, KEGG or MetaCyc, so a group may be only a fragment of its pathway.

1. fumarate reductase, EC 1.3.99.1
   Fumarate + 2-Demethylmenaquinol 8 ⇌ Succinate + 2-Demethylmenaquinone 8  (cytosol)
   Genes: sdhA or (sdhD and sdhC) or (sdhA and A0T30_RS11975)

2. fumarate reductase, EC 1.3.99.1
   Fumarate + Menaquinol 8 ⇌ Succinate + Menaquinone 8  (cytosol)
   Genes: sdhA or (sdhC and sdhD) or (sdhA and A0T30_RS11975)

3. Malate dehydrogenase (menaquinone 8 as acceptor), EC 1.1.99.16
   L-Malate + Menaquinone 8 → Oxaloacetate + Menaquinol 8  (cytosol)
   Genes: mqo

Genes: sdhA, sdhC, sdhD, A0T30_RS11975, mqo

Subsystem: Citric Acid Cycle